Target: Haus7
Organism: Mus musculus (translated from human by orthology)
Identifier: Q8BKT8
Protein name: HAUS augmin-like complex subunit 7

Regulation collected from pathway and interaction resources:
- Transcription factors without a cited paper, each represses transcription of Haus7: Ctcf [ORegAnno, PAZAR, DoRothEA confidence A]
- Binding partners, no direction known: Haus6 [HINT, IntAct; PMID 19369198, 33961781, 36114186]; Uchl5 [HPRD, Lit-BM-17; PMID 11163772]